Thiamine diphosphate biosynthesis in Natrarchaeobaculum sulfurireducens

Class: Cofactor biosynthesis. Proteins placed by automatic annotation (unreviewed entries).

Sub-pathway: 4-methyl-5-(2-phosphoethyl)-thiazole from 5-(2-hydroxyethyl)-4-methylthiazole
Step 1 of 1: hydroxyethylthiazole kinase (EC 2.7.1.50). Genes: thiM (AArcMg_3519, A0A346PVE8)
  5-(2-hydroxyethyl)-4-methylthiazole + ATP = 4-methyl-5-(2-phosphooxyethyl)-thiazole + ADP + H(+) [RHEA:24212]

Sub-pathway: thiamine phosphate from 4-amino-2-methyl-5-diphosphomethylpyrimidine and 4-methyl-5-(2-phosphoethyl)-thiazole
Step 1 of 1: thiamine phosphate synthase (EC 2.5.1.3). Genes: thiE (AArcMg_3518, A0A346PVE7)
  2-[(2R,5Z)-2-carboxy-4-methylthiazol-5(2H)-ylidene]ethyl phosphate + 4-amino-2-methyl-5-(diphosphooxymethyl)pyrimidine + 2 H(+) = thiamine phosphate + CO2 + diphosphate [RHEA:47844]
  4-methyl-5-(2-phosphooxyethyl)-thiazole + 4-amino-2-methyl-5-(diphosphooxymethyl)pyrimidine + H(+) = thiamine phosphate + diphosphate [RHEA:22328]
  2-(2-carboxy-4-methylthiazol-5-yl)ethyl phosphate + 4-amino-2-methyl-5-(diphosphooxymethyl)pyrimidine + 2 H(+) = thiamine phosphate + CO2 + diphosphate [RHEA:47848]

Sub-pathway: thiamine diphosphate from thiamine phosphate
Step 1 of 1: thiamine-phosphate kinase (EC 2.7.4.16). Genes: thiL (AArcMg_0389, A0A346PB46)
  thiamine phosphate + ATP = thiamine diphosphate + ADP [RHEA:15913]

Not placed at a step:
Member: tRNA uracil 4-sulfurtransferase (EC 2.8.1.4). Genes: thiI (AArcMg_1692, A0A346PQA7)
  [ThiI sulfur-carrier protein]-S-sulfanyl-L-cysteine + a uridine in tRNA + 2 reduced [2Fe-2S]-[ferredoxin] + ATP + H(+) = [ThiI sulfur-carrier protein]-L-cysteine + a 4-thiouridine in tRNA + 2 oxidized [2Fe-2S]-[ferredoxin] + AMP + diphosphate [RHEA:24176]
  [ThiS sulfur-carrier protein]-C-terminal Gly-Gly-AMP + S-sulfanyl-L-cysteinyl-[cysteine desulfurase] + AH2 = [ThiS sulfur-carrier protein]-C-terminal-Gly-aminoethanethioate + L-cysteinyl-[cysteine desulfurase] + A + AMP + 2 H(+) [RHEA:43340]
Member: sulfide-dependent adenosine diphosphate thiazole synthase (EC 2.4.2.59). Genes: thi4 (AArcMg_1121, A0A346PNP2)
  hydrogen sulfide + glycine + NAD(+) = ADP-5-ethyl-4-methylthiazole-2-carboxylate + nicotinamide + 3 H2O + H(+) [RHEA:55704]
